Purine catabolism in Lactobacillus vaccinostercus DSM 20634
Subsystem of AGORA2 Lactobacillus vaccinostercus DSM 20634, a genome-scale metabolic model of Lactobacillus vaccinostercus DSM 20634, version 2.01. It holds 9 reactions and 11 genes.
Reactions are grouped by the subsystem they have in other AGORA2 strains.

- 5-amino-1-(5-phospho-D-ribosyl)imidazole-4-carboxylate + H+ → 5-amino-1-(5-phospho-D-ribosyl)imidazole + CO2 in the cytoplasm. 5aizc decarboxylase (EC 4.1.1.21), encoded by ((FC26_RS06740 or FC26_RS05480) and FC26_RS06745) or FC26_RS05480 or FC26_RS06740 or FC26_RS06745.
- Adenosine + H2O → Adenine + D-ribose in the cytoplasm. adenosine hydrolase (EC 3.2.2.8), encoded by FC26_RS03550 or FC26_RS06595 or FC26_RS02755 or FC26_RS09940.
- 2-deoxyadenosine + phosphate ⇌ 2-Deoxy-D-ribose 1-phosphate + Adenine in the cytoplasm. Purine-Nucleoside Phosphorylase (Deoxyadenosine) (EC 2.4.2.1), encoded by FC26_RS03850.
- Deoxyguanosine + phosphate ⇌ 2-Deoxy-D-ribose 1-phosphate + Guanine in the cytoplasm. Purine-Nucleoside Phosphorylase (Deoxyguanosine) (EC 2.4.2.1, 2.4.2.4), encoded by FC26_RS03850.
- Deoxyinosine + phosphate ⇌ 2-Deoxy-D-ribose 1-phosphate + Hypoxanthine in the cytoplasm. Purine-Nucleoside Phosphorylase (Deoxyinosine) (EC 2.4.2.1, 2.4.2.4), encoded by FC26_RS03850.
- Inosine + phosphate ⇌ Hypoxanthine + alpha-D-Ribose 1-phosphate in the cytoplasm. Purine-Nucleoside Phosphorylase (Inosine) (EC 2.4.2.1, 2.4.2.15), encoded by FC26_RS03850.
- Guanosine + phosphate ⇌ Guanine + alpha-D-Ribose 1-phosphate in the cytoplasm. Purine-Nucleoside Phosphorylase (Guanosine) (EC 2.4.2.1, 2.4.2.15), encoded by FC26_RS03850.
- Guanine + H2O + H+ → Ammonium + Xanthine in the cytoplasm. Guanine Deaminase (EC 3.5.4.3), encoded by FC26_RS02540.
- 5-Phospho-alpha-D-ribose 1-diphosphate + Xanthine → Diphosphate + Xanthosine 5-phosphate in the cytoplasm. xanthine phosphoribosyltransferase (EC 2.4.2.22, 2.4.2.8), encoded by FC26_RS00025 or FC26_RS05485.

Genes: FC26_RS06740, FC26_RS05480, FC26_RS06745, FC26_RS03550, FC26_RS06595, FC26_RS02755, FC26_RS09940, FC26_RS02540, FC26_RS03850, FC26_RS00025, FC26_RS05485